A KEGG organism pathway
Organism: Borrelia anserina (Prokaryotes > Bacteria > Spirochaetota > Borrelia)
Projected from a reference pathway through KEGG orthologs, so not all of it need apply to this organism.

Reactions
* Phosphatidate => CDP-diacylglycerol. CTP + Phosphatidate <=> Diphosphate + CDP-diacylglycerol (R01799, EC 2.7.7.41). Catalysed by phosphatidate cytidylyltransferase: N187_00575.
* sn-Glycero-3-phosphocholine => sn-Glycerol 3-phosphate + Choline. sn-Glycero-3-phosphocholine + H2O <=> Choline + sn-Glycerol 3-phosphate (R01030, EC 3.1.4.46). Catalysed by glycerophosphoryl diester phosphodiesterase: glpQ (N187_01155).
* sn-Glycerol 3-phosphate <=> Glycerone phosphate. sn-Glycerol 3-phosphate + NAD+ <=> Glycerone phosphate + NADH + H+ (R00842, EC 1.1.1.94). Catalysed by glycerol-3-phosphate dehydrogenase (NAD(P)+): N187_01755.
* sn-Glycerol 3-phosphate <=> Glycerone phosphate. sn-Glycerol 3-phosphate + NADP+ <=> Glycerone phosphate + NADPH + H+ (R00844, EC 1.1.1.94). Catalysed by glycerol-3-phosphate dehydrogenase (NAD(P)+): N187_01755.
* sn-Glycerol 3-phosphate => 1-Acyl-sn-glycerol 3-phosphate. sn-Glycerol 3-phosphate + Acyl-CoA <=> 1-Acyl-sn-glycerol 3-phosphate + CoA (R00851, EC 2.3.1.15). Catalysed by glycerol-3-phosphate O-acyltransferase: N187_01575.
* sn-Glycero-3-phosphoethanolamine => Ethanolamine + sn-Glycerol 3-phosphate. sn-Glycero-3-phosphoethanolamine + H2O <=> Ethanolamine + sn-Glycerol 3-phosphate (R01470, EC 3.1.4.46). Catalysed by glycerophosphoryl diester phosphodiesterase: glpQ.
* CDP-diacylglycerol => Phosphatidylglycerophosphate. CDP-diacylglycerol + sn-Glycerol 3-phosphate <=> CMP + Phosphatidylglycerophosphate (R01801, EC 2.7.8.5). Catalysed by CDP-diacylglycerol---glycerol-3-phosphate 3-phosphatidyltransferase: N187_03565.
* CDP-diacylglycerol => Phosphatidylcholine. CDP-diacylglycerol + Choline <=> CMP + Phosphatidylcholine (R05794, EC 2.7.8.24). Catalysed by phosphatidylcholine synthase: N187_01185.

The pathway described above: Glycerophospholipid metabolism - Borrelia anserina
KEGG pathway bane00564
Class: Metabolism > Lipid metabolism
